Organism: Coffea canephora
Source: MapMan bin assignment (PLAZA 5.0)

Genes assigned to this bin (1):
- Cc05_g01440

MapMan bin: Redox homeostasis > tocopherol biosynthesis > 4-hydroxyphenylpyruvate dioxygenase (HPPD)
Identifier: 10.6.2
Parent bin: Redox homeostasis > tocopherol biosynthesis
